MapMan bin: Chromatin organisation > DNA methylation > RNA-directed DNA methylation (RdDM) pathway > siRNA-integrating factor (AGO)
Species: Quercus lobata
Database: MapMan bin assignment (PLAZA 5.0)
Identifier: 12.5.1.13
Parent bin: Chromatin organisation > DNA methylation > RNA-directed DNA methylation (RdDM) pathway

Genes assigned to this bin (4):
- AGO4 (Argonaute family protein)
- AGO6 (Argonaute family protein)
- LOC115987062 (protein argonaute 4A-like)
- QL93p1871_0004
